# Maco1
Organism: Mus musculus (translated from human by orthology)
Evidence: text mining, prediction, high-throughput screens or automatic expansion of pathway diagrams; not curated as such by hand
Identifier: Q7TQE6
Protein name: Macoilin

Text-mined or predicted regulation:
- E2f1 (Transcription factor E2F1) regulates transcription of Maco1 [PAZAR, DoRothEA confidence D; PMID 21310950]
- Gata2 (Endothelial transcription factor GATA-2) regulates transcription of Maco1 [PAZAR, DoRothEA confidence D; PMID 21808000]
- Tal1 (T-cell acute lymphocytic leukemia protein 1 homolog) regulates transcription of Maco1 [PAZAR, DoRothEA confidence D; PMID 21795385]
- Transcription factors without a cited paper, each regulates transcription of Maco1: Cebpa, Ctcf, Egr1, Ets1, Foxa1, Gata3, Hnf4a, Tfap2c [PAZAR, DoRothEA confidence D]; Cebpz, Irf3 [ReMap, DoRothEA confidence D]; Fos [ENCODE-proximal, PAZAR, DoRothEA confidence D]; Nfya, Nfyb, Sp1, Sp2 [ENCODE-proximal]